One subsystem of EMBL GEMs Weissella oryzae SG25, a genome-scale metabolic model of Weissella oryzae SG25: 84 reactions and 26 genes.
The model file names no subsystems; reactions are grouped by the subsystem or pathway that their identifiers have in BiGG, VMH, KEGG or MetaCyc, so a group may be only a fragment of its pathway.

reaction | equation | compartment | EC | gene rule | PMID
3-oxoacyl-[acyl-carrier-protein] reductase (n-C4:0) | Acetoacetyl-ACP + H+ + NADPH <-> (3R)-3-Hydroxyacyl-[acyl-carrier protein] + NADP+ | cytosol | 1.1.1.100 | WP_027699197.1 or WP_027699627.1 | -
3-hydroxyacyl-[acyl-carrier-protein] dehydratase (n-C4:0) | (3R)-3-Hydroxyacyl-[acyl-carrier protein] -> But-2-enoyl-[acyl-carrier protein] + H2O | cytosol | 4.2.1.58 | WP_027699621.1 or WP_027699630.1 | -
Enoyl-[acyl-carrier-protein] reductase (NADH) (n-C4:0) | But-2-enoyl-[acyl-carrier protein] + H+ + NADH -> Butyryl-ACP (n-C4:0ACP) + NAD+ | cytosol | 2.3.1.- | WP_027699625.1 | -
3-oxoacyl-[acyl-carrier-protein] synthase (n-C6:0) | Butyryl-ACP (n-C4:0ACP) + H+ + Malonyl-[acyl-carrier protein] -> 3-Oxohexanoyl-[acyl-carrier protein] + Acyl carrier protein + CO2 | cytosol | 2.3.1.86 | WP_027699434.1 or WP_027699623.1 or WP_027699628.1 | -
3-oxoacyl-[acyl-carrier-protein] reductase (n-C6:0) | 3-Oxohexanoyl-[acyl-carrier protein] + H+ + NADPH <-> (R)-3-Hydroxyhexanoyl-[acyl-carrier protein] + NADP+ | cytosol | 2.3.1.86 | WP_027699197.1 or WP_027699627.1 | -
3-hydroxyacyl-[acyl-carrier-protein] dehydratase (n-C6:0) | (R)-3-Hydroxyhexanoyl-[acyl-carrier protein] -> H2O + Trans-Hex-2-enoyl-[acyl-carrier protein] | cytosol | 4.2.1.59 | WP_027699621.1 or WP_027699630.1 | -
Enoyl-[acyl-carrier-protein] reductase (NADH) (n-C6:0) | H+ + NADH + Trans-Hex-2-enoyl-[acyl-carrier protein] -> Hexanoyl-ACP (n-C6:0ACP) + NAD+ | cytosol | 2.3.1.- | WP_027699625.1 | -
3-oxoacyl-[acyl-carrier-protein] synthase (n-C8:0) | H+ + Hexanoyl-ACP (n-C6:0ACP) + Malonyl-[acyl-carrier protein] -> 3-Oxooctanoyl-[acyl-carrier protein] + Acyl carrier protein + CO2 | cytosol | 2.3.1.86 | WP_027699434.1 or WP_027699623.1 or WP_027699628.1 | -
3-oxoacyl-[acyl-carrier-protein] reductase (n-C8:0) | 3-Oxooctanoyl-[acyl-carrier protein] + H+ + NADPH <-> (R)-3-Hydroxyoctanoyl-[acyl-carrier protein] + NADP+ | cytosol | 2.3.1.86 | WP_027699197.1 or WP_027699627.1 | -
3-hydroxyacyl-[acyl-carrier-protein] dehydratase (n-C8:0) | (R)-3-Hydroxyoctanoyl-[acyl-carrier protein] -> H2O + Trans-Oct-2-enoyl-[acyl-carrier protein] | cytosol | 4.2.1.59 | WP_027699621.1 or WP_027699630.1 | -
Enoyl-[acyl-carrier-protein] reductase (NADH) (n-C8:0) | H+ + NADH + Trans-Oct-2-enoyl-[acyl-carrier protein] -> NAD+ + Octanoyl-ACP (n-C8:0ACP) | cytosol | 2.3.1.- | WP_027699625.1 | -
3-oxoacyl-[acyl-carrier-protein] synthase (n-C10:0) | H+ + Malonyl-[acyl-carrier protein] + Octanoyl-ACP (n-C8:0ACP) -> 3-Oxodecanoyl-[acyl-carrier protein] + Acyl carrier protein + CO2 | cytosol | 2.3.1.86 | WP_027699434.1 or WP_027699623.1 or WP_027699628.1 | -
3-oxoacyl-[acyl-carrier-protein] reductase (n-C10:0) | 3-Oxodecanoyl-[acyl-carrier protein] + H+ + NADPH <-> (R)-3-Hydroxydecanoyl-[acyl-carrier protein] + NADP+ | cytosol | 2.3.1.86 | WP_027699197.1 or WP_027699627.1 | -
3-hydroxyacyl-[acyl-carrier-protein] dehydratase (n-C10:0) | (R)-3-Hydroxydecanoyl-[acyl-carrier protein] -> H2O + Trans-Dec-2-enoyl-[acyl-carrier protein] | cytosol | 4.2.1.59 | WP_027699621.1 or WP_027699630.1 | -
Enoyl-[acyl-carrier-protein] reductase (NADH) (n-C10:0) | H+ + NADH + Trans-Dec-2-enoyl-[acyl-carrier protein] -> Decanoyl-ACP (n-C10:0ACP) + NAD+ | cytosol | 2.3.1.- | WP_027699625.1 | -
3-oxoacyl-[acyl-carrier-protein] synthase (n-C12:0) | Decanoyl-ACP (n-C10:0ACP) + H+ + Malonyl-[acyl-carrier protein] -> 3-Oxododecanoyl-[acyl-carrier protein] + Acyl carrier protein + CO2 | cytosol | 2.3.1.86 | WP_027699434.1 or WP_027699623.1 or WP_027699628.1 | -
3-oxoacyl-[acyl-carrier-protein] reductase (n-C12:0) | 3-Oxododecanoyl-[acyl-carrier protein] + H+ + NADPH <-> (R)-3-Hydroxydodecanoyl-[acyl-carrier protein] + NADP+ | cytosol | 2.3.1.86 | WP_027699197.1 or WP_027699627.1 | -
3-hydroxyacyl-[acyl-carrier-protein] dehydratase (n-C12:0) | (R)-3-Hydroxydodecanoyl-[acyl-carrier protein] -> H2O + Trans-Dodec-2-enoyl-[acyl-carrier protein] | cytosol | 4.2.1.59 | WP_027699621.1 or WP_027699630.1 | -
Enoyl-[acyl-carrier-protein] reductase (NADH) (n-C12:0) | H+ + NADH + Trans-Dodec-2-enoyl-[acyl-carrier protein] -> Dodecanoyl-ACP (n-C12:0ACP) + NAD+ | cytosol | 2.3.1.- | WP_027699625.1 | -
3-oxoacyl-[acyl-carrier-protein] synthase (n-C14:0) | Dodecanoyl-ACP (n-C12:0ACP) + H+ + Malonyl-[acyl-carrier protein] -> 3-Oxotetradecanoyl-[acyl-carrier protein] + Acyl carrier protein + CO2 | cytosol | 2.3.1.86 | WP_027699434.1 or WP_027699623.1 or WP_027699628.1 | -
3-oxoacyl-[acyl-carrier-protein] reductase (n-C14:0) | 3-Oxotetradecanoyl-[acyl-carrier protein] + H+ + NADPH <-> (R)-3-Hydroxytetradecanoyl-[acyl-carrier protein] + NADP+ | cytosol | 2.3.1.86 | WP_027699197.1 or WP_027699627.1 | -
3-hydroxyacyl-[acyl-carrier-protein] dehydratase (n-C14:0) | (R)-3-Hydroxytetradecanoyl-[acyl-carrier protein] -> H2O + Trans-Tetradec-2-enoyl-[acyl-carrier protein] | cytosol | 4.2.1.59 | WP_027699621.1 or WP_027699630.1 | -
Enoyl-[acyl-carrier-protein] reductase (NADH) (n-C14:0) | H+ + NADH + Trans-Tetradec-2-enoyl-[acyl-carrier protein] -> Myristoyl-ACP (n-C14:0ACP) + NAD+ | cytosol | 2.3.1.- | WP_027699625.1 | -
3-oxoacyl-[acyl-carrier-protein] synthase (n-C16:0) | H+ + Malonyl-[acyl-carrier protein] + Myristoyl-ACP (n-C14:0ACP) -> 3-Oxohexadecanoyl-[acyl-carrier protein] + Acyl carrier protein + CO2 | cytosol | 2.3.1.86 | WP_027699434.1 or WP_027699623.1 or WP_027699628.1 | -
3-oxoacyl-[acyl-carrier-protein] reductase (n-C16:0) | 3-Oxohexadecanoyl-[acyl-carrier protein] + H+ + NADPH <-> R-3-hydroxypalmitoyl-[acyl-carrier protein] + NADP+ | cytosol | 2.3.1.86 | WP_027699197.1 or WP_027699627.1 | -
3-hydroxyacyl-[acyl-carrier-protein] dehydratase (n-C16:0) | R-3-hydroxypalmitoyl-[acyl-carrier protein] -> H2O + Trans-Hexadec-2-enoyl-[acyl-carrier protein] | cytosol | 4.2.1.59 | WP_027699621.1 or WP_027699630.1 | -
Enoyl-[acyl-carrier-protein] reductase (NADH) (n-C16:0) | H+ + NADH + Trans-Hexadec-2-enoyl-[acyl-carrier protein] -> NAD+ + Palmitoyl-ACP (n-C16:0ACP) | cytosol | 1.3.1.9 | WP_027699625.1 | -
3-oxoacyl-[acyl-carrier-protein] synthase (n-C18:0) | H+ + Malonyl-[acyl-carrier protein] + Palmitoyl-ACP (n-C16:0ACP) -> 3-Oxooctadecanoyl-[acyl-carrier protein] + Acyl carrier protein + CO2 | cytosol | 2.3.1.41 | WP_027699434.1 or WP_027699623.1 or WP_027699628.1 | -
3-oxoacyl-[acyl-carrier-protein] reductase (n-C18:0) | 3-Oxooctadecanoyl-[acyl-carrier protein] + H+ + NADPH <-> (R)-3-Hydroxyoctadecanoyl-[acyl-carrier protein] + NADP+ | cytosol | 1.1.1.100 | WP_027699197.1 or WP_027699627.1 | -
3-hydroxyacyl-[acyl-carrier-protein] dehydratase (n-C18:0) | (R)-3-Hydroxyoctadecanoyl-[acyl-carrier protein] -> H2O + Trans-octadec-2-enoyl-[acyl-carrier protein] | cytosol | 4.2.1.61 | WP_027699621.1 or WP_027699630.1 | -
Enoyl-[acyl-carrier-protein] reductase (NADH) (n-C18:0) | H+ + NADH + Trans-octadec-2-enoyl-[acyl-carrier protein] -> NAD+ + Octadecanoyl-ACP (n-C18:0ACP) | cytosol | 1.3.1.9 | WP_027699625.1 | -
Acyl-[acyl-carrier-protein] synthetase (n-C14:0) | Acyl carrier protein + ATP + Tetradecanoate (n-C14:0) -> AMP + Myristoyl-ACP (n-C14:0ACP) + Diphosphate | cytosol | 6.2.1.20 | - | -
Acyl-[acyl-carrier-protein] synthetase  (n-C16:0) | Acyl carrier protein + ATP + Hexadecanoate (n-C16:0) -> AMP + Palmitoyl-ACP (n-C16:0ACP) + Diphosphate | cytosol | 6.2.1.20 | - | -
Acyl-[acyl-carrier-protein] synthetase  (n-C16:1) | Acyl carrier protein + ATP + Hexadecenoate (n-C16:1) -> AMP + Cis-hexadec-9-enoyl-[acyl-carrier protein] (n-C16:1) + Diphosphate | cytosol | - | - | -
3-oxoacyl-[acyl-carrier-protein] synthase (n-C18:1) | H+ + Cis-hexadec-9-enoyl-[acyl-carrier protein] (n-C16:1) + Malonyl-[acyl-carrier protein] -> 3-oxo-cis-vacc-11-enoyl-[acyl-carrier protein] + Acyl carrier protein + CO2 | cytosol | 2.3.1.179 | WP_027699434.1 or WP_027699623.1 or WP_027699628.1 | -
3-oxoacyl-[acyl-carrier-protein] reductase (n-C18:1) | 3-oxo-cis-vacc-11-enoyl-[acyl-carrier protein] + H+ + NADPH -> (R)-3-hydroxy-cis-vacc-11-enoyl-[acyl-carrier protein] + NADP+ | cytosol | 1.1.1.100 | WP_027699197.1 or WP_027699627.1 | -
3-hydroxyacyl-[acyl-carrier-protein] dehydratase (n-C18:1) | (R)-3-hydroxy-cis-vacc-11-enoyl-[acyl-carrier protein] -> H2O + Trans-3-cis-11-vacceoyl-[acyl-carrier protein] | cytosol | 4.2.1.61 | WP_027699621.1 or WP_027699630.1 | -
Enoyl-[acyl-carrier-protein] reductase (NADH) (n-C18:1) | H+ + NADH + Trans-3-cis-11-vacceoyl-[acyl-carrier protein] -> NAD+ + Cis-octadec-11-enoyl-[acyl-carrier protein] (n-C18:1) | cytosol | 1.3.1.9 | WP_027699625.1 | -
Acyl-[acyl-carrier-protein] synthetase  (n-C18:1) | Acyl carrier protein + ATP + Octadecenoate (n-C18:1) -> AMP + Cis-octadec-11-enoyl-[acyl-carrier protein] (n-C18:1) + Diphosphate | cytosol | - | - | -
Acyl-[acyl-carrier-protein] synthetase  (n-C18:0) | Acyl carrier protein + ATP + Octadecanoate (n-C18:0) -> AMP + Octadecanoyl-ACP (n-C18:0ACP) + Diphosphate | cytosol | 6.2.1.20 | - | -
Trans-2-decenoyl-ACP isomerase | Trans-Dec-2-enoyl-[acyl-carrier protein] <-> Cis-dec-3-enoyl-[acyl-carrier protein] (n-C10:1) | cytosol | - | WP_027699621.1 | -
3-oxoacyl-[acyl-carrier-protein] synthase (n-C12:1) | Cis-dec-3-enoyl-[acyl-carrier protein] (n-C10:1) + H+ + Malonyl-[acyl-carrier protein] -> 3-oxo-cis-dodec-5-enoyl-[acyl-carrier protein] + Acyl carrier protein + CO2 | cytosol | 2.3.1.41 | WP_027699434.1 or WP_027699623.1 or WP_027699628.1 | -
3-oxoacyl-[acyl-carrier-protein] reductase (n-C12:1) | 3-oxo-cis-dodec-5-enoyl-[acyl-carrier protein] + H+ + NADPH -> (R)-3-hydroxy-cis-dodec-5-enoyl-[acyl-carrier protein] + NADP+ | cytosol | 1.1.1.100 | WP_027699197.1 or WP_027699627.1 | -
3-hydroxyacyl-[acyl-carrier-protein] dehydratase (n-C12:1) | (R)-3-hydroxy-cis-dodec-5-enoyl-[acyl-carrier protein] -> H2O + Trans-3-cis-5-dodecenoyl-[acyl-carrier protein] | cytosol | 4.2.1.61 | WP_027699621.1 or WP_027699630.1 | -
Enoyl-[acyl-carrier-protein] reductase (NADH) (n-C12:1) | H+ + NADH + Trans-3-cis-5-dodecenoyl-[acyl-carrier protein] -> Cis-dodec-5-enoyl-[acyl-carrier protein] (n-C12:1) + NAD+ | cytosol | 1.3.1.9 | WP_027699625.1 | -
3-oxoacyl-[acyl-carrier-protein] synthase (n-C14:1) | Cis-dodec-5-enoyl-[acyl-carrier protein] (n-C12:1) + H+ + Malonyl-[acyl-carrier protein] -> 3-oxo-cis-myristol-7-eoyl-[acyl-carrier protein] + Acyl carrier protein + CO2 | cytosol | 2.3.1.41 | WP_027699434.1 or WP_027699623.1 or WP_027699628.1 | -
3-oxoacyl-[acyl-carrier-protein] reductase (n-C14:1) | 3-oxo-cis-myristol-7-eoyl-[acyl-carrier protein] + H+ + NADPH -> (R)-3-hydroxy-cis-myristol-7-eoyl-[acyl-carrier protein] + NADP+ | cytosol | 1.1.1.100 | WP_027699197.1 or WP_027699627.1 | -
3-hydroxyacyl-[acyl-carrier-protein] dehydratase (n-C14:1) | (R)-3-hydroxy-cis-myristol-7-eoyl-[acyl-carrier protein] -> H2O + Trans-3-cis-7-myristoleoyl-[acyl-carrier protein] | cytosol | 4.2.1.61 | WP_027699621.1 or WP_027699630.1 | -
Enoyl-[acyl-carrier-protein] reductase (NADH) (n-C14:1) | H+ + NADH + Trans-3-cis-7-myristoleoyl-[acyl-carrier protein] -> NAD+ + Cis-tetradec-7-enoyl-[acyl-carrier protein] (n-C14:1) | cytosol | 1.3.1.9 | WP_027699625.1 | -
3-oxoacyl-[acyl-carrier-protein] synthase (n-C16:1) | H+ + Malonyl-[acyl-carrier protein] + Cis-tetradec-7-enoyl-[acyl-carrier protein] (n-C14:1) -> 3-oxo-cis-palm-9-eoyl-[acyl-carrier protein] + Acyl carrier protein + CO2 | cytosol | 2.3.1.41 | WP_027699434.1 or WP_027699623.1 or WP_027699628.1 | -
3-oxoacyl-[acyl-carrier-protein] reductase (n-C16:1) | 3-oxo-cis-palm-9-eoyl-[acyl-carrier protein] + H+ + NADPH -> (R)-3-hydroxy-cis-palm-9-eoyl-[acyl-carrier protein] + NADP+ | cytosol | 1.1.1.100 | WP_027699197.1 or WP_027699627.1 | -
3-hydroxyacyl-[acyl-carrier-protein] dehydratase (n-C16:1) | (R)-3-hydroxy-cis-palm-9-eoyl-[acyl-carrier protein] -> H2O + Trans-3-cis-9-palmitoleoyl-[acyl-carrier protein] | cytosol | 4.2.1.61 | WP_027699621.1 or WP_027699630.1 | -
Enoyl-[acyl-carrier-protein] reductase (NADH) (n-C16:1) | H+ + NADH + Trans-3-cis-9-palmitoleoyl-[acyl-carrier protein] -> Cis-hexadec-9-enoyl-[acyl-carrier protein] (n-C16:1) + NAD+ | cytosol | 1.3.1.9 | WP_027699625.1 | -
D-alanine-D-alanine ligase (reversible) | 2 D-Alanine + ATP <-> ADP + D-Alanyl-D-alanine + H+ + Phosphate | cytosol | 6.3.2.4 | WP_027698680.1 | -
UDP-N-acetylmuramoyl-L-alanyl-D-glutamyl-meso-2,6-diaminopimeloyl-D-alanyl-D-alanine synthetase | D-Alanyl-D-alanine + ATP + UDP-N-acetylmuramoyl-L-alanyl-D-gamma-glutamyl-meso-2,6-diaminopimelate -> ADP + H+ + Phosphate + UDP-N-acetylmuramoyl-L-alanyl-D-glutamyl-meso-2,6-diaminopimeloyl-D-alanyl-D-alanine | cytosol | 6.3.2.10 | WP_027699587.1 | -
Phospho-N-acetylmuramoyl-pentapeptide-transferase (meso-2,6-diaminopimelate) | Undecaprenyl phosphate + UDP-N-acetylmuramoyl-L-alanyl-D-glutamyl-meso-2,6-diaminopimeloyl-D-alanyl-D-alanine -> Undecaprenyl-diphospho-N-acetylmuramoyl-L-alanyl-D-glutamyl-meso-2,6-diaminopimeloyl-D-alanyl-D-alanine + UMP | cytosol | 2.7.8.13 | WP_027698726.1 | -
UDP-N-acetylglucosamine-N-acetylmuramyl-(pentapeptide)pyrophosphoryl-undecaprenol N-acetylglucosamine transferase | UDP-N-acetyl-D-glucosamine + Undecaprenyl-diphospho-N-acetylmuramoyl-L-alanyl-D-glutamyl-meso-2,6-diaminopimeloyl-D-alanyl-D-alanine -> H+ + Undecaprenyl-diphospho-N-acetylmuramoyl-(N-acetylglucosamine)-L-ala-D-glu-meso-2,6-diaminopimeloyl-D-ala-D-ala + UDP | cytosol | 2.4.1.227 | WP_027698728.1 | -
Ethanolamine ammonia-lyase | Ethanolamine -> Acetaldehyde + Ammonium | cytosol | 4.3.1.7 | - | -
Fatty-acid-CoA thioesterase (hexadecanoate) | H2O + Palmitoyl-CoA (n-C16:0CoA) -> CoA + H+ + Hexadecanoate (n-C16:0) | cytosol | 3.1.2.22 | - | -
Fatty-acid-CoA thioesterase (octadecenoate) | H2O + Octadecenoyl-CoA (n-C18:1CoA) -> CoA + H+ + Octadecenoate (n-C18:1) | cytosol | - | - | -
Fatty-acid-CoA ligase (dodecanoate transport via vectoral Co-A coupling) | ATP [cytosol] + CoA [cytosol] + Dodecanoate (n-C12:0) [periplasm] + H+ [periplasm] -> AMP [cytosol] + Dodecanoyl-CoA (n-C12:0CoA) [cytosol] + H+ [cytosol] + Diphosphate [cytosol] | several | - | - | -
Fatty-acid-CoA ligase (tetradecenoate transport via vectoral Co-A coupling) | ATP [cytosol] + CoA [cytosol] + H+ [periplasm] + Tetradecenoate (n-C14:1) [periplasm] -> AMP [cytosol] + H+ [cytosol] + Diphosphate [cytosol] + Tetradecenoyl-CoA (n-C14:1CoA) [cytosol] | several | - | - | -
Fatty-acid-CoA ligase (hexadecenoate transport via vectoral Co-A coupling) | ATP [cytosol] + CoA [cytosol] + H+ [periplasm] + Hexadecenoate (n-C16:1) [periplasm] -> AMP [cytosol] + H+ [cytosol] + Hexadecenoyl-CoA (n-C16:1CoA) [cytosol] + Diphosphate [cytosol] | several | - | - | -
Fatty-acid-CoA thioesterase (hexadecenoate) | H2O + Hexadecenoyl-CoA (n-C16:1CoA) -> CoA + H+ + Hexadecenoate (n-C16:1) | cytosol | - | - | -
Fatty-acid-CoA ligase (octadecanoate transport via vectoral Co-A coupling) | ATP [cytosol] + CoA [cytosol] + H+ [periplasm] + Octadecanoate (n-C18:0) [periplasm] -> AMP [cytosol] + H+ [cytosol] + Diphosphate [cytosol] + Stearoyl-CoA (n-C18:0CoA) [cytosol] | several | - | - | -
Glucosamine-1-phosphate N-acetyltransferase | Acetyl-CoA + D-Glucosamine 1-phosphate -> N-Acetyl-D-glucosamine 1-phosphate + CoA + H+ | cytosol | 2.3.1.157 | WP_027698997.1 | -
UDP-N-acetylglucosamine diphosphorylase | N-Acetyl-D-glucosamine 1-phosphate + H+ + UTP -> Diphosphate + UDP-N-acetyl-D-glucosamine | cytosol | 2.7.7.23 | WP_027698997.1 | -
UDP-N-acetylglucosamine 1-carboxyvinyltransferase | Phosphoenolpyruvate + UDP-N-acetyl-D-glucosamine -> Phosphate + UDP-N-acetyl-3-O-(1-carboxyvinyl)-D-glucosamine | cytosol | 2.5.1.7 | WP_027698979.1 | -
UDP-N-acetylenolpyruvoylglucosamine reductase | H+ + NADPH + UDP-N-acetyl-3-O-(1-carboxyvinyl)-D-glucosamine -> NADP+ + UDP-N-acetylmuramate | cytosol | 1.3.1.98 | WP_027699418.1 | -
UDP-N-acetylmuramoyl-L-alanine synthetase | L-Alanine + ATP + UDP-N-acetylmuramate -> ADP + H+ + Phosphate + UDP-N-acetylmuramoyl-L-alanine | cytosol | 6.3.2.8 | WP_027699117.1 | -
UDP-N-acetylmuramoyl-L-alanyl-D-glutamate synthetase | ATP + D-Glutamate + UDP-N-acetylmuramoyl-L-alanine -> ADP + H+ + Phosphate + UDP-N-acetylmuramoyl-L-alanyl-D-glutamate | cytosol | 6.3.2.9 | WP_027698727.1 | -
UDP-N-acetylmuramoyl-L-alanyl-D-glutamyl-meso-2,6-diaminopimelate synthetase | Meso-2,6-Diaminoheptanedioate + ATP + UDP-N-acetylmuramoyl-L-alanyl-D-glutamate -> ADP + H+ + Phosphate + UDP-N-acetylmuramoyl-L-alanyl-D-gamma-glutamyl-meso-2,6-diaminopimelate | cytosol | 6.3.2.13 | WP_027698183.1 or WP_027698609.1 | -
UTP-glucose-1-phosphate uridylyltransferase (irreversible) | D-Glucose 1-phosphate + H+ + UTP -> Diphosphate + UDPglucose | cytosol | 2.7.7.9 | WP_027699436.1 | -
Glutamine-fructose-6-phosphate transaminase | D-Fructose 6-phosphate + L-Glutamine -> D-Glucosamine 6-phosphate + L-Glutamate | cytosol | 2.6.1.16 | WP_027698539.1 | -
Phosphoglucosamine mutase | D-Glucosamine 1-phosphate <-> D-Glucosamine 6-phosphate | cytosol | 5.4.2.10 | WP_027699414.1 | -
Glutamate racemase | D-Glutamate <-> L-Glutamate | cytosol | 5.1.1.3 | WP_082816200.1 | -
Myo-inositol 1-phosphatase | H2O + 1D-myo-Inositol 1-phosphate -> Myo-Inositol + Phosphate | cytosol | 3.1.3.25 | WP_027698463.1 | -
Murein polymerizing transglycosylase | 2 Undecaprenyl-diphospho-N-acetylmuramoyl-(N-acetylglucosamine)-L-ala-D-glu-meso-2,6-diaminopimeloyl-D-ala-D-ala -> 2 H+ + Two linked disacharide pentapeptide murein units (uncrosslinked, middle of chain) + 2 Undecaprenyl diphosphate | extracellular space | - | WP_082816169.1 | -
Murein crosslinking transpeptidase 1A:(A2pm->D-ala) (periplasm) | Two linked disacharide pentapeptide murein units (uncrosslinked, middle of chain) -> D-Alanine + Two disacharide linked murein units, pentapeptide crosslinked tetrapeptide (A2pm->D-ala) (middle of chain) | extracellular space | - | WP_082816169.1 | -
Murein crosslinking transpeptidase 1B:(A2pm->A2pm) (periplasm) | Two linked disacharide pentapeptide murein units (uncrosslinked, middle of chain) -> D-Alanyl-D-alanine + Two disacharide linked murein units, pentapeptide corsslinked tripeptide (A2pm->A2pm) (middle of chain) | extracellular space | - | WP_082816169.1 | -
Murein polymerizing transglycosylase 2 (three linked units) | Two linked disacharide pentapeptide murein units (uncrosslinked, middle of chain) + Undecaprenyl-diphospho-N-acetylmuramoyl-(N-acetylglucosamine)-L-ala-D-glu-meso-2,6-diaminopimeloyl-D-ala-D-ala -> H+ + Three linked disacharide pentapeptide murein units (uncrosslinked, middle of chain) + Undecaprenyl diphosphate | extracellular space | - | WP_082816169.1 | -
Murein crosslinking transpeptidase 1A:(A2pm->D-ala) (periplasm) | Three linked disacharide pentapeptide murein units (uncrosslinked, middle of chain) -> 2 D-Alanine + Three disacharide linked murein units (pentapeptide crosslinked tetrapeptide (A2pm->D-ala) tetrapeptide corsslinked tetrapeptide (A2pm->D-ala)) (middle of chain) | extracellular space | - | WP_082816169.1 | -
Undecaprenyl-diphosphatase (periplasm) | H2O + Undecaprenyl diphosphate -> H+ + Phosphate + Undecaprenyl phosphate | extracellular space | - | WP_027699700.1 | -
Undecaprenyl-diphosphatase | H2O + Undecaprenyl diphosphate -> H+ + Phosphate + Undecaprenyl phosphate | cytosol | - | WP_027699700.1 | -

Genes: WP_027699621.1, WP_027699630.1, WP_027699197.1, WP_027699627.1, WP_027699434.1, WP_027699623.1, WP_027699628.1, WP_027698680.1, WP_027699625.1, WP_027698997.1, WP_027699436.1, WP_027698539.1, WP_082816200.1, WP_082816169.1, WP_027698463.1, WP_027698726.1, WP_027699414.1, WP_027698183.1, WP_027698609.1, WP_027698979.1, WP_027698728.1, WP_027698727.1, WP_027699117.1, WP_027699418.1, WP_027699700.1, WP_027699587.1

Subsystem: Cell Envelope Biosynthesis